A KEGG organism pathway
Organism: Methanobacterium lacus (Prokaryotes > Archaea > Methanobacteriota > Methanobacterium)
Genes are placed on KEGG's reference pathway by orthology. The organism may not use every step.

## Reaction sequence 1
Step 1: L-Glutamine => Carbamoyl phosphate. 2 ATP + L-Glutamine + HCO3- + H2O <=> 2 ADP + Orthophosphate + L-Glutamate + Carbamoyl phosphate (R00575, EC 6.3.5.5). Catalysed by carbamoyl-phosphate synthase large subunit: Metbo_2228; carbamoyl-phosphate synthase small subunit: Metbo_2227.
Step 2: Carbamoyl phosphate => N-Carbamoyl-L-aspartate. Carbamoyl phosphate + L-Aspartate <=> Orthophosphate + N-Carbamoyl-L-aspartate (R01397, EC 2.1.3.2). Catalysed by aspartate carbamoyltransferase catalytic subunit: Metbo_0109; aspartate carbamoyltransferase regulatory subunit: Metbo_0952.
Step 3: N-Carbamoyl-L-aspartate <=> (S)-Dihydroorotate. (S)-Dihydroorotate + H2O <=> N-Carbamoyl-L-aspartate (R01993, EC 3.5.2.3). Catalysed by dihydroorotase: Metbo_0373.
Step 4: (S)-Dihydroorotate <=> Orotate. (S)-Dihydroorotate + NAD+ <=> Orotate + H+ + NADH (R01869, EC 1.3.1.14). Catalysed by dihydroorotate dehydrogenase electron transfer subunit: Metbo_0308; dihydroorotate dehydrogenase (NAD+) catalytic subunit: Metbo_0307.
Step 5: Orotate + 5-Phospho-alpha-D-ribose 1-diphosphate <=> Orotidine 5'-phosphate. Orotidine 5'-phosphate + Diphosphate <=> Orotate + 5-Phospho-alpha-D-ribose 1-diphosphate (R01870, EC 2.4.2.10). Catalysed by orotate phosphoribosyltransferase: Metbo_0679.
Step 6: Orotidine 5'-phosphate => UMP. Orotidine 5'-phosphate <=> UMP + CO2 (R00965, EC 4.1.1.23). Catalysed by orotidine-5'-phosphate decarboxylase: Metbo_1974.

## Reaction sequence 2
Step 1: UMP <=> UDP. ATP + UMP <=> ADP + UDP (R00158, EC 2.7.4.22). Catalysed by uridylate kinase: Metbo_2338.
Step 2: UDP <=> UTP. ATP + UDP <=> ADP + UTP (R00156, EC 2.7.4.6). Catalysed by nucleoside-diphosphate kinase: Metbo_0608.
Step 3: UTP => CTP. ATP + UTP + Ammonia <=> ADP + Orthophosphate + CTP (R00571, EC 6.3.4.2). Catalysed by CTP synthase: Metbo_1169. Alternatively: ATP + UTP + L-Glutamine + H2O <=> ADP + Orthophosphate + CTP + L-Glutamate (R00573, EC 6.3.4.2). Catalysed by CTP synthase: Metbo_1169.
Step 4: CTP <=> CDP. ATP + CDP <=> ADP + CTP (R00570, EC 2.7.4.6). Catalysed by nucleoside-diphosphate kinase: Metbo_0608.

## Reaction sequence 3 (genes listed for only part of it)
Step 1: UDP => dUDP. Reaction R02018. No gene is listed for this step.
Step 2: dUDP <=> dUTP. ATP + dUDP <=> ADP + dUTP (R02331, EC 2.7.4.6). Catalysed by nucleoside-diphosphate kinase: Metbo_0608.
Step 3: dUTP => dUMP. dUTP + H2O <=> dUMP + Diphosphate (R02100, EC 3.6.1.23). Catalysed by dUTP diphosphatase: Metbo_0551.
Step 4: dUMP => dTMP. dUMP + 5,10-Methylenetetrahydrofolate <=> Dihydrofolate + dTMP (R02101, EC 2.1.1.45). Catalysed by thymidylate synthase: Metbo_2196, Metbo_0985.
Step 5: dTMP => dTDP. ATP + dTMP <=> ADP + dTDP (R02094, EC 2.7.4.9). Catalysed by dTMP kinase: Metbo_0520, Metbo_0524.
Step 6: dTDP <=> dTTP. ATP + dTDP <=> ADP + dTTP (R02093, EC 2.7.4.6). Catalysed by nucleoside-diphosphate kinase: Metbo_0608.

## Further reactions
* Uracil => UMP. UMP + Diphosphate <=> Uracil + 5-Phospho-alpha-D-ribose 1-diphosphate (R00966, EC 2.4.2.9). Catalysed by uracil phosphoribosyltransferase: Metbo_0383.
* UMP => Uridine. UMP + H2O <=> Uridine + Orthophosphate (R00963, EC 3.1.3.5). Catalysed by 5'/3'-nucleotidase: Metbo_0096.
* dUMP => dUDP. ATP + dUMP <=> ADP + dUDP (R02098, EC 2.7.4.9). Catalysed by dTMP kinase: Metbo_0520, Metbo_0524.
* dUMP => Deoxyuridine. dUMP + H2O <=> Deoxyuridine + Orthophosphate (R02102, EC 3.1.3.5). Catalysed by 5'/3'-nucleotidase: Metbo_0096.
* dTMP => Thymidine. dTMP + H2O <=> Thymidine + Orthophosphate (R01569, EC 3.1.3.5). Catalysed by 5'/3'-nucleotidase: Metbo_0096.
* UTP => dUTP. UTP + Formate <=> dUTP + CO2 + H2O (R11635, EC 1.1.98.6). Catalysed by ribonucleoside-triphosphate reductase (formate): Metbo_2531.
* Cytosine => Uracil. Cytosine + H2O <=> Uracil + Ammonia (R00974, EC 3.5.4.1). Catalysed by cytosine/creatinine deaminase: Metbo_0390.
* Cytidine => CMP. ATP + Cytidine <=> ADP + CMP (R00513, EC 2.7.1.213). Catalysed by nucleoside kinase: Metbo_2524.
* CMP => Cytidine. CMP + H2O <=> Cytidine + Orthophosphate (R00511, EC 3.1.3.5). Catalysed by 5'/3'-nucleotidase: Metbo_0096.
* CMP <=> CDP. ATP + CMP <=> ADP + CDP (R00512, EC 2.7.4.25). Catalysed by CMP/dCMP kinase: Metbo_0802.
* dCDP <=> dCTP. ATP + dCDP <=> ADP + dCTP (R02326, EC 2.7.4.6). Catalysed by nucleoside-diphosphate kinase: Metbo_0608.
* dCMP => Deoxycytidine. dCMP + H2O <=> Deoxycytidine + Orthophosphate (R01664, EC 3.1.3.5). Catalysed by 5'/3'-nucleotidase: Metbo_0096.
* dCMP <=> dCDP. ATP + dCMP <=> ADP + dCDP (R01665, EC 2.7.4.25). Catalysed by CMP/dCMP kinase: Metbo_0802.
* 2'-Deoxy-5-hydroxymethylcytidine-5'-diphosphate => 2'-Deoxy-5-hydroxymethylcytidine-5'-triphosphate. 2'-Deoxy-5-hydroxymethylcytidine-5'-diphosphate + ATP <=> 2'-Deoxy-5-hydroxymethylcytidine-5'-triphosphate + ADP (R00139, EC 2.7.4.6). Catalysed by nucleoside-diphosphate kinase: Metbo_0608.
* dCTP => dUTP. dCTP + H2O <=> dUTP + Ammonia (R02325, EC 3.5.4.13). Catalysed by dCTP deaminase: Metbo_0662.
* CTP => dCTP. CTP + Formate <=> dCTP + CO2 + H2O (R11636, EC 1.1.98.6). Catalysed by ribonucleoside-triphosphate reductase (formate): Metbo_2531.
* 5-Methylcytosine => Thymine. 5-Methylcytosine + H2O <=> Thymine + Ammonia (R01411, EC 3.5.4.1). Catalysed by cytosine/creatinine deaminase: Metbo_0390.
* 3'-UMP => Uridine. 3'-UMP + H2O <=> Uridine + Orthophosphate (R01877, EC 3.1.3.6). Catalysed by 5'/3'-nucleotidase: Metbo_0096.
* 3'-CMP => Cytidine. 3'-CMP + H2O <=> Cytidine + Orthophosphate (R02370, EC 3.1.3.6). Catalysed by 5'/3'-nucleotidase: Metbo_0096.

Name of this pathway: Pyrimidine metabolism - Methanobacterium lacus
KEGG pathway mel00240
Class: Metabolism > Nucleotide metabolism

## Modules complete in this genome
* De novo pyrimidine biosynthesis, glutamine (+ PRPP) => UMP (M00051)
* Pyrimidine ribonucleotide biosynthesis, UMP => UDP/UTP,CDP/CTP (M00052)
